One subsystem of EMBL GEMs Tepidanaerobacter acetatoxydans Re1, a genome-scale metabolic model of Tepidanaerobacter acetatoxydans Re1: 7 reactions and 8 genes.
The model file names no subsystems; reactions are grouped by the subsystem or pathway that their identifiers have in BiGG, VMH, KEGG or MetaCyc, so a group may be only a fragment of its pathway.

- L-Alanine <-> D-Alanine in the cytosol. Alanine racemase (EC 5.1.1.1), encoded by WP_013777503.1 or WP_013777604.1.
- 2-Oxoglutarate + L-Alanine <-> L-Glutamate + Pyruvate in the cytosol. L-alanine transaminase (EC 2.6.1.2), encoded by WP_013778141.1.
- 2-Oxoglutarate + L-Aspartate <-> L-Glutamate + Oxaloacetate in the cytosol. Aspartate transaminase (EC 2.6.1.1), encoded by WP_013778399.1.
- L-Alanine + Oxaloacetate <-> L-Aspartate + Pyruvate in the cytosol. E L-alanine-alpha-keto acid aminotransferase (EC 2.6.1.12), encoded by WP_013778754.1.
- L-Aspartate + H2O + O2 -> Hydrogen peroxide + Ammonium + Oxaloacetate in the cytosol. L-aspartate oxidase (EC 1.4.3.2), encoded by WP_013777533.1.
- L-Aspartate -> Fumarate + Ammonium in the cytosol. L-aspartase (EC 4.3.1.1), encoded by WP_013777757.1.
- L-Asparagine + H2O -> L-Aspartate + Ammonium in the cytosol. L-asparaginase (EC 3.5.1.38), encoded by WP_013779286.1.

Genes: WP_013777503.1, WP_013777604.1, WP_013778141.1, WP_013779286.1, WP_013777533.1, WP_013777757.1, WP_013778399.1, WP_013778754.1

Subsystem: Alanine and Aspartate Metabolism